MapMan bin: Cell wall organisation > hemicellulose > heteromannan
Species: Chenopodium quinoa
Database: MapMan bin assignment (MapMan store resource 546)
Identifier: 21.2.3
Parent bin: Cell wall organisation > hemicellulose
Child terms with annotated genes: Cell wall organisation > hemicellulose > heteromannan > biosynthesis (18); Cell wall organisation > hemicellulose > heteromannan > modification and degradation (14)

Cell wall organisation > hemicellulose > heteromannan > biosynthesis (18):
aur62001360-ra aur62002066-ra aur62002236-ra aur62004022-ra aur62007357-ra aur62007530-ra aur62008737-ra aur62011407-ra aur62015448-ra aur62016652-ra aur62018634-ra aur62023949-ra aur62025500-ra aur62025641-ra aur62028179-ra aur62037885-ra aur62038289-ra aur62041531-ra

Cell wall organisation > hemicellulose > heteromannan > modification and degradation (14):
aur62004086-ra, aur62004460-ra, aur62006433-ra, aur62007598-ra, aur62010813-ra, aur62012786-ra, aur62014499-ra, aur62019812-ra, aur62021867-ra, aur62023487-ra, aur62029788-ra, aur62037332-ra, aur62038039-ra, aur62044436-ra
